# Neobacillus sp. PS3-34

Carbohydrate-active enzymes of this genome, by CAZy family (locus or protein name [GenBank protein]).
Taxonomy ID: 3070678
Lineage: cellular organisms; Bacteria; Bacillati; Bacillota; Bacilli; Caryophanales; Bacillaceae; Neobacillus; unclassified Neobacillus
Glycoside Hydrolases (GH) in 40 proteins; GlycosylTransferases (GT) in 37 proteins; Carbohydrate Esterases (CE) in 9 proteins; Carbohydrate-Binding Modules (CBM) in 27 proteins

GH1 (1): RCG23_03270 [WML49131.1]
GH2 (1): RCG23_14155 [WML46781.1]
GH3 (3): RCG23_25455 (NagZ) [WML48525.1]; RCG23_02820 (fragment) [WML49056.1]; RCG23_02815 (fragment) [WML49055.1]
GH4 (2): RCG23_02845 [WML49061.1]; RCG23_02825 [WML49057.1]
GH13 (6): RCG23_03240 (fragment) [WML49127.1]; RCG23_06415 [WML49600.1]; RCG23_05575 [WML49473.1]; RCG23_18010 (fragment) [WML47348.1]; RCG23_12355 [WML50426.1]; RCG23_02855 (fragment) [WML49063.1]
GH16 (1): RCG23_02850 [WML49062.1]
GH18 (3): RCG23_23715 [WML48227.1]; RCG23_23560 [WML48203.1]; RCG23_00315 [WML48636.1]
GH18+CE4+GT2 (1): RCG23_09485 [WML50049.1]
GH23 (3): RCG23_00830 [WML48726.1]; RCG23_06120 [WML49555.1]; RCG23_00800 [WML48720.1]
GH30 (4): RCG23_02900 [WML49072.1]; RCG23_02895 (fragment) [WML49071.1]; RCG23_02870 (fragment) [WML49066.1]; RCG23_02875 (fragment) [WML49067.1]
GH31 (1): RCG23_23290 [WML48160.1]
GH66 (1): RCG23_23285 (fragment) [WML48159.1]
GH70 (1): RCG23_12250 (fragment) [WML50414.1]
GH73 (1): RCG23_08155 [WML49852.1]
GH123 (2): RCG23_02945 [WML49079.1]; RCG23_02795 [WML49051.1]
GH130 (2): RCG23_03265 [WML49130.1]; RCG23_14140 [WML46778.1]
GH172 (1): RCG23_24270 [WML48319.1]
GHnc (2): RCG23_24280 (fragment) [WML48321.1]; RCG23_24180 [WML48304.1]
GT2 (10): RCG23_02535 [WML49005.1]; RCG23_02570 [WML49010.1]; RCG23_21225 [WML47823.1]; RCG23_21155 [WML47810.1]; RCG23_21185 (fragment) [WML47816.1]; RCG23_02540 [WML49006.1]; RCG23_21160 [WML47811.1]; RCG23_19890 (fragment) [WML47617.1]; RCG23_02575 (fragment) [WML49011.1]; RCG23_21140 [WML47807.1]
GT4 (10): RCG23_21170 [WML47813.1]; RCG23_14615 [WML46868.1]; RCG23_21100 [WML47800.1]; RCG23_14600 (fragment) [WML46865.1]; RCG23_13575 [WML46678.1]; RCG23_02530 [WML49004.1]; RCG23_21175 [WML47814.1]; RCG23_14605 (fragment) [WML46866.1]; RCG23_21080 [WML47798.1]; RCG23_21180 [WML47815.1]
GT14 (1): RCG23_21215 [WML47821.1]
GT28 (3): RCG23_09235 [WML50007.1]; RCG23_16690 (fragment) [WML47189.1]; RCG23_15045 (fragment) [WML46940.1]
GT51 (6): RCG23_16070 (fragment) [WML47093.1]; RCG23_17480 (fragment) [WML47281.1]; RCG23_12635 [WML50468.1]; RCG23_06965 (fragment) [WML49687.1]; RCG23_00035 [WML48584.1]; RCG23_17475 (fragment) [WML50646.1]
GT101 (1): RCG23_21190 [WML47817.1]
GT108 (1): RCG23_14135 [WML46777.1]
GT119 (1): RCG23_15700 [WML47037.1]
GT122 (1): RCG23_21090 [WML47799.1]
GTnc (2): RCG23_13580 [WML46679.1]; RCG23_14595 [WML46864.1]
CE4 (7): RCG23_09225 [WML50567.1]; RCG23_25335 [WML48504.1]; RCG23_08220 (PdaA) [WML49860.1]; RCG23_16700 [WML47191.1]; RCG23_03985 [WML49244.1]; RCG23_15030 (fragment) [WML46937.1]; RCG23_15595 [WML47019.1]
CE7 (1): RCG23_24395 [WML48341.1]
CBM34+GH13 (1): RCG23_06435 [WML49603.1]
CBM41 (1): RCG23_18000 [WML50653.1]
CBM41+CBMnc+CBM48+GH13 (1): RCG23_18005 (PulA) (fragment) [WML47347.1]
CBM50 (14): RCG23_08455 (SafA) [WML49891.1]; RCG23_13395 [WML46646.1]; RCG23_18355 (SafA) [WML47403.1]; RCG23_03675 [WML49199.1]; RCG23_20235 [WML47671.1]; RCG23_12380 [WML50430.1]; RCG23_22720 [WML50702.1]; RCG23_16810 [WML47208.1]; RCG23_13930 (fragment) [WML50614.1]; RCG23_25635 [WML48559.1]; RCG23_05585 [WML49475.1]; RCG23_12040 [WML50383.1]; RCG23_18125 (SpoviD) [WML47364.1]; RCG23_20200 [WML47665.1]
CBM50+CBM50 (2): RCG23_22000 [WML47951.1]; RCG23_13390 [WML46645.1]
CBM50+CBM50+CBM50 (2): RCG23_13925 [WML46740.1]; RCG23_01545 [WML48843.1]
CBM50+CBM50+CBM50+CBM50 (1): RCG23_24345 [WML48332.1]
CBM50+CBM50+GH18 (1): RCG23_24340 [WML48331.1]
CBM68+CBM48+GH13 (1): RCG23_17345 (PulA) [WML47262.1]